Organism: Vanilla planifolia
Source: MapMan bin assignment (PLAZA 5.0)

Mitochondrial dehydrogenase complex (7):
HPP92_001184, HPP92_003185, HPP92_015251, HPP92_018273, HPP92_018670, HPP92_018688, HPP92_021883

MapMan bin: Cellular respiration > pyruvate oxidation
Identifier: 2.2
Parent bin: Cellular respiration
Child terms with annotated genes: Cellular respiration > pyruvate oxidation > mitochondrial pyruvate dehydrogenase complex (7)
